Carbohydrate-active enzymes of one genome, by CAZy family (locus or protein name [GenBank protein]).
Glycoside Hydrolases (GH) in 20 proteins; GlycosylTransferases (GT) in 37 proteins; Carbohydrate Esterases (CE) in 2 proteins; Carbohydrate-Binding Modules (CBM) in 6 proteins

GH1 (1): NCTC10643_00757 (BglH) [VEI76188.1]
GH2 (1): NCTC10643_00192 (EbgA) [VEI74546.1]
GH3 (1): NCTC10643_01837 (NagZ) [VEI77948.1]
GH13 (1): NCTC10643_02171 (MalS) [VEI78266.1]
GH23 (3): NCTC10643_00094 (MltF) [VEI74271.1]; NCTC10643_01316 (SlT) [VEI77299.1]; NCTC10643_00650 (EmtA) [VEI75894.1]
GH29 (1): NCTC10643_00740 [VEI76136.1]
GH31 (1): NCTC10643_00483 (YicI) [VEI75414.1]
GH32 (1): NCTC10643_00870 (ScrB) [VEI76474.1]
GH33 (1): NCTC10643_01232 (Nana_2) [VEI77140.1]
GH77 (2): NCTC10643_02174 (Malq_2) [VEI78269.1]; NCTC10643_01933 (Malq_1) [VEI78044.1]
GH102 (1): NCTC10643_01596 (MltA) [VEI77710.1]
GH103 (1): NCTC10643_01323 (MltB) [VEI77311.1]
GH108 (1): NCTC10643_00249 [VEI74745.1]
GHnc (2): NCTC10643_01555 [VEI77671.1]; NCTC10643_00338 (YceG) [VEI75023.1]
GT2 (7): NCTC10643_01012 (KfoC) [VEI76738.1]; NCTC10643_00346 (HyaD) [VEI75047.1]; NCTC10643_00530 (Glft2) (fragment) [VEI75534.1]; NCTC10643_01603 (SunS) [VEI77717.1]; NCTC10643_00885 [VEI76504.1]; NCTC10643_00526 (Glft1) [VEI75522.1]; NCTC10643_01011 [VEI76736.1]
GT5 (1): NCTC10643_01639 (GlgA) [VEI77752.1]
GT8 (1): NCTC10643_00791 (GspA) [VEI76290.1]
GT9 (5): NCTC10643_00152 (Rfaf_1) [VEI74427.1]; NCTC10643_01602 (Rfaf_2) [VEI77716.1]; NCTC10643_00151 (RfaC) [VEI74425.1]; NCTC10643_01776 [VEI77887.1]; NCTC10643_02128 (RfaQ) [VEI78224.1]
GT19 (1): NCTC10643_00962 (LpxB) [VEI76650.1]
GT25 (2): NCTC10643_01814 (Lex1) [VEI77925.1]; NCTC10643_01009 [VEI76732.1]
GT26 (1): NCTC10643_00354 (TagA) [VEI75050.1]
GT28 (1): NCTC10643_00079 (MurG) [VEI74240.1]
GT30 (1): NCTC10643_01042 (WaaA) [VEI76793.1]
GT32 (1): NCTC10643_00752 [VEI76174.1]
GT35 (2): NCTC10643_01638 (Malp_1) [VEI77751.1]; NCTC10643_02173 (Malp_2) [VEI78268.1]
GT41 (1): NCTC10643_00376 [VEI75114.1]
GT51 (3): NCTC10643_00194 (MrcB) [VEI74552.1]; NCTC10643_02100 (MrcA) [VEI78196.1]; NCTC10643_01237 (PbpD) [VEI77147.1]
GT52 (2): NCTC10643_01008 (Lst_2) [VEI76730.1]; NCTC10643_00882 (Lst_1) [VEI76498.1]
GT56 (1): NCTC10643_00356 (WecF) [VEI75057.1]
GT107+GT107 (1): NCTC10643_00524 [VEI75516.1]
GT119 (2): NCTC10643_00476 (MrdB) [VEI75391.1]; NCTC10643_00078 (FtsW) [VEI74236.1]
GT120 (1): NCTC10643_00355 [VEI75054.1]
GT121 (1): NCTC10643_00889 [VEI76512.1]
GT129 (1): NCTC10643_01010 [VEI76734.1]
GTnc (1): NCTC10643_00884 [VEI76502.1]
CE9 (1): NCTC10643_00945 (NagA) [VEI76625.1]
CE11 (1): NCTC10643_00085 (LpxC) [VEI74258.1]
CBM48+GH13 (2): NCTC10643_01641 (GlgX) [VEI77754.1]; NCTC10643_01642 (GlgB) [VEI77755.1]
CBM50 (4): NCTC10643_01046 (AmiB) [VEI76798.1]; NCTC10643_00166 (Nlpd_1) [VEI74471.1]; NCTC10643_00168 (Nlpd_2) [VEI74477.1]; NCTC10643_00100 (YgaU) [VEI74280.1]

The entry described above is Mannheimia haemolytica NCTC10643.